Organism: Mycoplasmopsis mucosicanis. Proteins placed by automatic annotation (unreviewed entries).

Sub-pathway: IMP from hypoxanthine
Step 1 of 1: hypoxanthine phosphoribosyltransferase (EC 2.4.2.8). Genes: hpt (E1I18_01500, A0A507SQ88)
  GMP + diphosphate = guanine + 5-phospho-alpha-D-ribose 1-diphosphate [RHEA:25424]
  IMP + diphosphate = hypoxanthine + 5-phospho-alpha-D-ribose 1-diphosphate [RHEA:17973]

Pathway: IMP biosynthesis via salvage pathway (purine metabolism) in Mycoplasmopsis mucosicanis.
